One subsystem of Path2Models BMID000000141934, a genome-scale metabolic model of Candida tropicalis (strain ATCC MYA-3404 / T1): 1 reaction and 1 gene.
The model assigns no subsystems; reactions are grouped by the KEGG pathway of their KEGG reaction, so a group may be only a fragment of its pathway. Arrows are two-way because the pipeline did not curate directions.

1. salicylate,NADH:oxygen oxidoreductase (1-hydroxylating, decarboxylating), EC 1.14.13.1
   2 H(+) + NADH(2-) + salicylate + dioxygen <-> CO(2) + catechol + H2O + NAD(+)  (intracellular)
   Genes: CTRG_03917

Subsystem: Naphthalene degradation